Organism: Homo sapiens
Evidence: text mining, prediction, high-throughput screens or automatic expansion of pathway diagrams; not curated as such by hand

Text-mined or predicted regulation:
CPD (Carboxypeptidase D) acts on [this gene product] [REACH; PMID 18046719]
FPR2 (N-formyl peptide receptor 2) acts on [this gene product] [REACH; PMID 31784636]
IGF1R (Insulin-like growth factor 1 receptor) acts on [this gene product] [NetworKIN; PMID 17570479]
INSR (Insulin receptor) acts on [this gene product] [NetworKIN; PMID 17570479]
KPNB1 (Importin subunit beta-1) acts on [this gene product] [NCI-PID; PMID 18073207]
LYN (Tyrosine-protein kinase Lyn) acts on [this gene product] [NetworKIN; PMID 17570479]
RAB5A (Ras-related protein Rab-5A) acts on [this gene product] [NCI-PID; PMID 16423831]
RPS6KA3 (Ribosomal protein S6 kinase alpha-3) acts on [this gene product] [NetworKIN; PMID 17570479]
SP3 (Transcription factor Sp3) induces transcription of [this gene product] [ExTRI, GEREDB, RegNetwork, TRED, DoRothEA confidence D; PMID 12473536, 19406933]
SPI1 (Transcription factor PU.1) induces transcription of [this gene product] [ExTRI; PMID 19423615, 24503536]
CREB3 (Cyclic AMP-responsive element-binding protein 3) induces transcription of [this gene product] [ExTRI; PMID 16953230]
EGR1 (Early growth response protein 1) represses transcription of [this gene product] [ExTRI, GEREDB, PAZAR, DoRothEA confidence D; PMID 12569082]
HTATIP2 (Protein HTATIP2) induces transcription of [this gene product] [ExTRI; PMID 19423615]
RBPJ (Recombining binding protein suppressor of hairless) induces transcription of [this gene product] [ExTRI; PMID 1549123]
SOX10 (Transcription factor SOX-10) induces transcription of [this gene product] [ExTRI, GEREDB; PMID 20067553]
STAT3 (Signal transducer and activator of transcription 3) induces transcription of [this gene product] [GEREDB, ReMap, DoRothEA confidence D; PMID 17510282]
TFCP2 (Alpha-globin transcription factor CP2) induces transcription of [this gene product] [ExTRI; PMID 24150225]
TFE3 (Transcription factor E3) induces transcription of [this gene product] [ExTRI; PMID 17283122]
Transcription factors without a cited paper, each regulates transcription of [this gene product]: ATF3, CDX2, CEBPB, CEBPG, ELF3, FOSL2, FOXM1, GATA6, GRHL2, HNF1B, HOXB13, IRF1, JUND, KLF4, KLF6, MAFF, MYBL2, NCOA2, NCOA3, NFIC, NR1H2, ONECUT1, PPARG, PRDM1, PROX1, SPIB, TCF7L2, TEAD1, TERF1, TFAP4, TP63, TP73, USF1, ZNF92 [ReMap, DoRothEA confidence D]; CEBPA, CTCF, GATA3, PRDM14, TFAP2C, ZNF263 [PAZAR, DoRothEA confidence D]; E2F1 [ENCODE-proximal, PAZAR, DoRothEA confidence D]; EPAS1 [ARACNe-GTEx, ReMap, DoRothEA confidence C]; FOS, GATA2, HNF4A [PAZAR, ReMap, DoRothEA confidence B]; FOSL1 [HOCOMOCO, ReMap, DoRothEA confidence C]; FOXA1 [HOCOMOCO, PAZAR, ReMap, DoRothEA confidence B]; FOXA2, FOXO1, RUNX2, RXRA [JASPAR, ReMap, DoRothEA confidence C]; NFKB1, STAT5A, STAT5B [RegNetwork, TRED, DoRothEA confidence D]
Phosphorylation at Ser985 by [this gene product] [REACH; PMID 27147579]; HGF [REACH; PMID 27147579]; RPS6KA3 [KEA; PMID 17570479]
Phosphorylation at Ser990 by EGF [BEL-Large-Corpus; PMID 17081983]
Phosphorylation at Tyr1003 by CBL [NCI-PID, REACH, Sparser; PMID 11741535, 17635922, 18672314, 20331976]; HGF [BEL-Large-Corpus, REACH; PMID 16397249, 17667909, 20178463]; SRC [NCI-PID; PMID 12941962, 19881549]; HGS [NCI-PID; PMID 12686592, 16227611]; PTPRJ [NCI-PID; PMID 12475979]; PTPN1 [NCI-PID; PMID 18819921]; PTPN2 [NCI-PID; PMID 18819921]; GAB1 [NCI-PID; PMID 18073207]; RAB5A [NCI-PID; PMID 16423831]; KPNB1 [NCI-PID; PMID 18073207]; MAPK1 [NCI-PID; PMID 11445578]; MAPK3 [NCI-PID; PMID 11445578]; EGF [REACH; PMID 20178463]
Phosphorylation at Tyr1230 by HGF [BEL-Large-Corpus, REACH; PMID 16397249, 17667909, 20178463]; EGF [REACH; PMID 20178463]
Phosphorylation at Tyr1234 by HGF [BEL-Large-Corpus, REACH, Sparser; PMID 16397249, 17667909, 20178463, 27147579]; SRC [KEA, NCI-PID; PMID 17570479, 12941962, 19881549]; CBL [NCI-PID; PMID 11741535, 17635922]; HGS [NCI-PID; PMID 12686592, 16227611]; PTPRJ [NCI-PID; PMID 12475979]; GAB1 [NCI-PID; PMID 18073207]; RAB5A [NCI-PID; PMID 16423831]; KPNB1 [NCI-PID; PMID 18073207]; MAPK1 [NCI-PID; PMID 11445578]; MAPK3 [NCI-PID; PMID 11445578]; EGF [REACH; PMID 20178463]; INSR [KEA; PMID 17570479]
Phosphorylation at Tyr1235 by HGF [BEL-Large-Corpus, REACH; PMID 16397249, 17667909, 20178463]; SRC [NCI-PID; PMID 12941962, 19881549]; CBL [NCI-PID; PMID 11741535, 17635922]; HGS [NCI-PID; PMID 12686592, 16227611]; PTPRJ [NCI-PID; PMID 12475979]; GAB1 [NCI-PID; PMID 18073207]; RAB5A [NCI-PID; PMID 16423831]; KPNB1 [NCI-PID; PMID 18073207]; MAPK1 [NCI-PID; PMID 11445578]; MAPK3 [NCI-PID; PMID 11445578]; EGF [REACH; PMID 20178463]; IGF1R [KEA; PMID 17570479]
Phosphorylation at Tyr1313 by HGF [REACH, Sparser; PMID 28534512, 34064863]; FPR2 [REACH; PMID 31784636]; LYN [KEA; PMID 17570479]; SRC [Li2012]
Phosphorylation at Tyr1349 by SRC [NCI-PID; PMID 12941962, 19881549]; GAB1 [NCI-PID, Sparser; PMID 18073207, 20072648]; CBL [NCI-PID; PMID 11741535, 17635922]; HGS [NCI-PID; PMID 12686592, 16227611]; HGF [REACH, Sparser; PMID 22001117, 24362531]; PTPN1 [NCI-PID; PMID 18819921]; PTPN2 [NCI-PID; PMID 18819921]; RAB5A [NCI-PID; PMID 16423831]; KPNB1 [NCI-PID; PMID 18073207]; MAPK1 [NCI-PID; PMID 11445578]; MAPK3 [NCI-PID; PMID 11445578]; FPR2 [REACH; PMID 31784636]; CPD [REACH; PMID 18046719]
Phosphorylation at Tyr1356 by SRC [NCI-PID; PMID 12941962, 19881549]; CBL [NCI-PID; PMID 11741535, 17635922]; HGS [NCI-PID; PMID 12686592, 16227611]; PTPRJ [NCI-PID; PMID 12475979]; PTPN1 [NCI-PID; PMID 18819921]; PTPN2 [NCI-PID; PMID 18819921]; GAB1 [NCI-PID; PMID 18073207]; RAB5A [NCI-PID; PMID 16423831]; KPNB1 [NCI-PID; PMID 18073207]; MAPK1 [NCI-PID; PMID 11445578]; MAPK3 [NCI-PID; PMID 11445578]; FPR2 [REACH; PMID 31784636]
Phosphorylation at Tyr1365 by HGF [Sparser; PMID 34064863]

Target: MET
Identifier: P08581
Protein name: Hepatocyte growth factor receptor